A KEGG organism pathway
Organism: Sulfuracidifex metallicus (Prokaryotes > Archaea > Thermoproteota > Sulfuracidifex)
Projected from a reference pathway through KEGG orthologs, so not all of it need apply to this organism.

## Reactions
L-Selenocysteine => L-Alanine + Hydrogen selenide. L-Selenocysteine + Reduced acceptor <=> Hydrogen selenide + L-Alanine + Acceptor (R03599, EC 4.4.1.16). Catalysed by cysteine desulfurase / selenocysteine lyase: RQ359_001626.
L-Selenocysteine => L-Selenocystathionine. O-Phosphorylhomoserine + L-Selenocysteine <=> L-Selenocystathionine + Orthophosphate (R04944, EC 2.5.1.48). Catalysed by cystathionine gamma-synthase: RQ359_001737.
Selenohomocysteine => L-Selenomethionine. Selenohomocysteine + 5-Methyltetrahydropteroyltri-L-glutamate <=> L-Selenomethionine + Tetrahydropteroyltri-L-glutamate (R09365, EC 2.1.1.14). Catalysed by 5-methyltetrahydropteroyltriglutamate--homocysteine methyltransferase: RQ359_000433, RQ359_000434.
L-Selenomethionine => Selenomethionyl-tRNA(Met). ATP + L-Selenomethionine + tRNA(Met) <=> AMP + Diphosphate + Selenomethionyl-tRNA(Met) (R04773, EC 6.1.1.10). Catalysed by methionyl-tRNA synthetase: metG (RQ359_000629).
L-Selenocysteine => L-Selenocystathionine. O-Succinyl-L-homoserine + L-Selenocysteine <=> L-Selenocystathionine + Succinate (R04946, EC 2.5.1.48). Catalysed by cystathionine gamma-synthase: RQ359_001737.
Selenite => Hydrogen selenide. Hydrogen selenide + 3 NADP+ + 3 H2O <=> Selenite + 3 NADPH + 5 H+ (R03596, EC 1.8.1.9). Catalysed by thioredoxin reductase (NADPH): trxB (RQ359_001780).
Methylselenic acid => Methaneselenol. 2 NADPH + 2 H+ + Methylselenic acid <=> 2 NADP+ + 2 H2O + Methaneselenol (R09372, EC 1.8.1.9). Catalysed by thioredoxin reductase (NADPH): trxB.

This pathway is Selenocompound metabolism - Sulfuracidifex metallicus.
KEGG pathway smet00450
Class: Metabolism > Metabolism of other amino acids
